Organism: Micromonospora auratinigra. Proteins placed by automatic annotation (unreviewed entries).

Other members. Genes: GA0070611_6191 (A0A1A9ABJ7)

Pathway: acetoin degradation (ketone degradation) in Micromonospora auratinigra.
